Organism: Monopterus albus. Proteins placed by automatic annotation (unreviewed entries).

Sub-pathway: (R)-noradrenaline from dopamine
Step 1 of 1: dopamine beta-monooxygenase (EC 1.14.17.1). Genes: ENSMALG00000018327.1 (A0A3Q3KC55)
  dopamine + 2 L-ascorbate + O2 = (R)-noradrenaline + 2 monodehydro-L-ascorbate radical + H2O [RHEA:19117]

Pathway: (R)-noradrenaline biosynthesis (catecholamine biosynthesis) in Monopterus albus.
